Phosphorylation of the APC/C

Organism: Drosophila melanogaster
Source: Reactome R-DME-176412; GO: regulation of mitotic cell cycle phase transition (GO:1901990)

Inferred computationally, by protein orthology, from the curated human pathway; names of forms and residue numbers follow that pathway's proteins.

Parent pathway: Activation of APC/C and APC/C:Cdc20 mediated degradation of mitotic proteins

References, PMID: 10793135

Steps (the source gives no order; links and order are inferred where one step's product is used by another):

Step 1: Free APC/C phosphorylated by Cyclin B:Cdc2
Inputs: phosphorylated anaphase promoting complex (APC/C)
Outputs: phosphorylated anaphase promoting complex (APC/C)
Compartment: nucleoplasm
Enzyme or catalyst: CCNB1:p-T161-CDK1, cyclin-dependent protein serine/threonine kinase activity (EC 2.7.11.22)
Where:
  phosphorylated anaphase promoting complex (APC/C) = complex of APC10, CDC27, CDC23, CDC16, mr, UBE2S (CG8188), lmgA, Ghost homologue of ANAPC15, APC4, Ubc2(2-193), ida, APC7, Ghost homologue of ANAPC16, shtd, eff, vih, Ghost homologue of CDC26
  CCNB1:p-T161-CDK1 = complex of p-T161-CDK1 (Cdk1), CycB(1-433)
  p-T161-CDK1 (Cdk1): with O-phospho-L-threonine at 161
References, PMID: 14657031, 11859075
Follows, from another pathway: Dephosphorylation of nuclear Cyclin B1:phospho-Cdc2 (Thr 14, Tyr15) complexes by Cdc25 phosphatases (in Cyclin A/B1/B2 associated events during G2/M transition)
Followed by: step 2

Step 2: Free APC/C phosphorylated by Plk1
Inputs: phosphorylated anaphase promoting complex (APC/C)
Outputs: phosphorylated anaphase promoting complex (APC/C)
Compartment: nucleoplasm
Enzyme or catalyst: p-T210-PLK1 (polo), protein serine/threonine kinase activity (EC 2.7.11.-)
Where:
  p-T210-PLK1 (polo): with O-phospho-L-threonine at 210
References, PMID: 14657031, 11859075
Followed by: step 1

Participating genes (17): APC10, APC4, APC7, CG8188, Cdc16, Cdc23, Cdc27, Cdk1, CycB, Ubc2, eff, ida, lmgA, mr, polo, shtd, vih